One subsystem of 16bestgem Dictyota dichotoma MALE, a genome-scale metabolic model of Dictyota dichotoma: 5 reactions and 10 genes.

1. RXN-7250
   D-myo-inositol (1,2,3) trisphosphate + H2O -> D-myo-inositol (1,2) bisphosphate + phosphate  (cytosol)
   Genes: (D_dichotoma_M_contig961_20333_1) or (D_dichotoma_M_contig2293_7731_1) or (D_dichotoma_M_contig462_14550_1)

2. RXN-7246
   D-myo-inositol (1,2) bisphosphate + H2O -> 1D-myo-inositol 2-monophosphate + phosphate  (cytosol)
   Genes: (D_dichotoma_M_contig2293_7731_1) or (D_dichotoma_M_contig961_20333_1) or (D_dichotoma_M_contig462_14550_1)

3. RXN-10949
   1D-myo-inositol 2-monophosphate + H2O -> myo-inositol + phosphate  (cytosol)
   Genes: (D_dichotoma_M_contig2135_7036_1) or (D_dichotoma_M_contig251_8621_1) or (D_dichotoma_M_contig132_2457_1 and D_dichotoma_M_contig880_19569_1) or (D_dichotoma_M_contig532_15872_1) or (D_dichotoma_M_contig566_16411_1)

4. myo-Inositol-hexakisphosphate 3-phosphohydrolase
   H2O + phytate -> D-myo-inositol (1,2,4,5,6)-pentakisphosphate + phosphate  (cytosol)
   Genes: D_dichotoma_M_contig2841_9811_1

5. myo-Inositol 1-phosphate phosphahydrolase
   H2O + 1D-myo-inositol 1-monophosphate -> myo-inositol + phosphate  (cytosol)
   Genes: (D_dichotoma_M_contig132_2457_1 and D_dichotoma_M_contig880_19569_1) or (D_dichotoma_M_contig532_15872_1) or (D_dichotoma_M_contig251_8621_1) or (D_dichotoma_M_contig2135_7036_1) or (D_dichotoma_M_contig566_16411_1)

Subsystem: phytate degradation I